Chorismate biosynthesis in Delftia acidovorans SPH-1

Class: Metabolic intermediate biosynthesis. Proteins placed by automatic annotation (unreviewed entries).

Sub-pathway: chorismate from D-erythrose 4-phosphate and phosphoenolpyruvate
Step 1 of 7: 3-deoxy-7-phosphoheptulonate synthase (EC 2.5.1.54). Genes: Daci_2040 (A9BTB5), Daci_1488 (A9BUM4)
  D-erythrose 4-phosphate + phosphoenolpyruvate + H2O = 7-phospho-2-dehydro-3-deoxy-D-arabino-heptonate + phosphate [RHEA:14717]
Step 2 of 7: 3-dehydroquinate synthase (EC 4.2.3.4). Genes: aroB (Daci_5574, A9BXC7)
  7-phospho-2-dehydro-3-deoxy-D-arabino-heptonate = 3-dehydroquinate + phosphate [RHEA:21968]
Step 3 of 7: 3-dehydroquinate dehydratase (EC 4.2.1.10). Genes: aroQ (Daci_2491, A9BZ29), aroQ (Daci_4434, A9C0J1)
  3-dehydroquinate = 3-dehydroshikimate + H2O [RHEA:21096]
Step 4 of 7: shikimate dehydrogenase (NADP(+)) (EC 1.1.1.25). Genes: aroE (Daci_1482, A9BUL8)
  shikimate + NADP(+) = 3-dehydroshikimate + NADPH + H(+) [RHEA:17737]
Step 5 of 7: shikimate kinase (EC 2.7.1.71). Genes: aroK (Daci_0075, A9BQM0), aroK (Daci_5575, A9BXC8)
  shikimate + ATP = 3-phosphoshikimate + ADP + H(+) [RHEA:13121]
Step 6 of 7: 3-phosphoshikimate 1-carboxyvinyltransferase (EC 2.5.1.19). Genes: cmk (Daci_4723, A9BM07)
  3-phosphoshikimate + phosphoenolpyruvate = 5-O-(1-carboxyvinyl)-3-phosphoshikimate + phosphate [RHEA:21256]
Step 7 of 7: chorismate synthase (EC 4.2.3.5). Genes: aroC (Daci_4957, A9BMP1)
  5-O-(1-carboxyvinyl)-3-phosphoshikimate = chorismate + phosphate [RHEA:21020]
